Organism: Micrococcus luteus NCTC 2665. Proteins placed by automatic annotation (unreviewed entries).

Member: coproporphyrin ferrochelatase (EC 4.99.1.9). Genes: cpfC (Mlut_15200, C5CB89)
  Fe-coproporphyrin III + 2 H(+) = coproporphyrin III + Fe(2+) [RHEA:49572]

Pathway: protoheme biosynthesis (porphyrin-containing compound metabolism) in Micrococcus luteus NCTC 2665.
